# RNA biosynthesis > DNA-dependent RNA polymerase (Pol) complexes > Pol I-V shared regulatory components > subunit 7

Organism: Selaginella moellendorffii
Source: MapMan bin assignment (PLAZA 5.0)

Genes assigned to this bin (3):
- SMO012G0037
- SMO146G0181
- SMO367G0145

Identifier: 15.1.6.5
Parent bin: RNA biosynthesis > DNA-dependent RNA polymerase (Pol) complexes > Pol I-V shared regulatory components
